A KEGG organism pathway
Organism: Candidatus Methylospira mobilis (Prokaryotes > Bacteria > other Gammaproteobacteria > Methylospira)
Projected from a reference pathway through KEGG orthologs, so not all of it need apply to this organism.

Genes
* F6R98_03030: M15 family metallopeptidase [K08641; EC 3.4.13.22]
* F6R98_04860: D-alanine--D-alanine ligase [K01921; EC 6.3.2.4]
* F6R98_01880: hypothetical protein [K01921; EC 6.3.2.4]
* alr (F6R98_12500): alanine racemase [K01775; EC 5.1.1.1]
* F6R98_04825: UDP-N-acetylmuramoyl-tripeptide--D-alanyl-D-alanine ligase [K01929; EC 6.3.2.10]
* F6R98_04830: phospho-N-acetylmuramoyl-pentapeptide-transferase [K01000; EC 2.7.8.13]
* murG (F6R98_04845): undecaprenyldiphospho-muramoylpentapeptide beta-N-acetylglucosaminyltransferase [K02563; EC 2.4.1.227]

The pathway described above: Vancomycin resistance - Candidatus Methylospira mobilis
KEGG pathway mmob01502
Class: Human Diseases > Drug resistance: antimicrobial
